Path2Models BMID000000140253: Retinol metabolism
Organism: Rahnella sp. (strain Y9602)
2 reactions and 2 genes.
The model assigns no subsystems; reactions are grouped by the KEGG pathway of their KEGG reaction, so a group may be only a fragment of its pathway. Arrows are two-way because the pipeline did not curate directions.

- H(+) + NADH(2-) + retinal <-> all-trans-retinol + NAD(+) in the intracellular. retinol:NAD+ oxidoreductase (EC 1.1.1.1, 1.1.1.105), encoded by Rahaq_1411 or Rahaq_2865. KEGG R02124.
- H(+) + retinal + NADPH <-> all-trans-retinol + NADP(+) in the intracellular. retinol: NADP+ oxidoreductase (EC 1.1.1.-, 1.1.1.105, 1.1.1.300), encoded by Rahaq_1411 or Rahaq_2865. KEGG R08379.